A KEGG organism pathway
Organism: Vulcanisaeta souniana (Prokaryotes > Archaea > Thermoproteota > Vulcanisaeta)
Projected from a reference pathway through KEGG orthologs, so not all of it need apply to this organism.
Only part of this genome's gene assignments is listed here.

Genes:
Vsou_14460: anthranilate synthase component I [K01657; EC 4.1.3.27]
Vsou_14450: aminodeoxychorismate/anthranilate synthase component II [K01658; EC 4.1.3.27]
Vsou_16920: AMP-dependent synthetase [K01897; EC 6.2.1.3]
Vsou_05970: dipeptide/oligopeptide/nickel ABC transporter ATP-binding protein [K02032]
Vsou_22440: signal recognition particle protein [K03106; EC 3.6.5.4]
Vsou_00720: MBL fold metallo-hydrolase [K13075; EC 3.1.1.81]

The pathway described above: Quorum sensing - Vulcanisaeta souniana
KEGG pathway vso02024
Class: Cellular Processes > Cellular community - prokaryotes
